A KEGG organism pathway
Organism: Carnobacterium maltaromaticum (Prokaryotes > Bacteria > Bacilli > Carnobacterium)
The steps and any description are KEGG's general ones. This genome's genes are matched to them by orthology.

Reaction sequence 1:
Step 1: L-Serine => O-Acetyl-L-serine. L-Serine + Acetyl-CoA <=> O-Acetyl-L-serine + CoA (R00586, EC 2.3.1.30). Catalysed by serine O-acetyltransferase: cysE (BN424_3485).
Step 2: O-Acetyl-L-serine + Hydrogen sulfide => L-Cysteine. O-Acetyl-L-serine + Hydrogen sulfide <=> L-Cysteine + Acetate (R00897, EC 2.5.1.47). Catalysed by cysteine synthase: cysK (BN424_474), mccA (BN424_58).

Further reactions:
3'-Phosphoadenylyl sulfate => Adenylyl sulfate. 3'-Phosphoadenylyl sulfate + H2O <=> Adenylyl sulfate + Orthophosphate (R00508, EC 3.1.3.7). Catalysed by bifunctional oligoribonuclease and PAP phosphatase NrnA: BN424_2067.
L-Homoserine => O-Succinyl-L-homoserine. Succinyl-CoA + L-Homoserine <=> CoA + O-Succinyl-L-homoserine (R01777, EC 2.3.1.46). Catalysed by homoserine O-succinyltransferase/O-acetyltransferase: metA (BN424_505).
Alkanesulfonate => Sulfite. Alkanesulfonate + Reduced FMN + Oxygen <=> Aldehyde + FMN + Sulfite + H2O (R07210, EC 1.14.14.5). Catalysed by FMN reductase: BN424_997.
Methanesulfonic acid => Sulfite. Methanesulfonic acid + Reduced FMN + Oxygen <=> FMN + Sulfite + H2O + Formaldehyde (R10206, EC 1.14.14.34, 1.14.14.5). Catalysed by FMN reductase: BN424_997.

This pathway is Sulfur metabolism - Carnobacterium maltaromaticum.
KEGG pathway cml00920
Class: Metabolism > Energy metabolism

Sulfur is an essential element for life and the metabolism of organic sulfur compounds plays an important role in the global sulfur cycle. Sulfur occurs in various oxidation states ranging from +6 in sulfate to -2 in sulfide (H2S). Sulfate reduction can occur in both an energy consuming assimilatory pathway and an energy producing dissimilatory pathway. The assimilatory pathway, which is found in a wide range of organisms, produces reduced sulfur compounds for the biosynthesis of S-containing amino acids and does not lead to direct excretion of sulfide. In the dissimilatory pathway, which is restricted to obligatory anaerobic bacterial and archaeal lineages, sulfate (or sulfur) is the terminal electron acceptor of the respiratory chain producing large quantities of inorganic sulfide. Both pathways start from the activation of sulfate by reaction with ATP to form adenylyl sulfate (APS). In the assimilatory pathway APS is converted to 3'-phosphoadenylyl sulfate (PAPS) and then reduced to sulfite, and sulfite is further reduced to sulfide by the assimilatory sulfite reductase. In the dissimilatory pathway APS is directly reduced to sulfite, and sulfite is further reduced to sulfide by the dissimilatory sulfite reductase. The capacity for oxidation of sulfur is quite widespread among bacteria and archaea, comprising phototrophs and chemolithoautotrophs. The SOX (sulfur-oxidation) system is a well-known sulfur oxidation pathway and is found in both photosynthetic and non-photosynthetic sulfur-oxidizing bacteria. Green sulfur bacteria and purple sulfur bacteria carry out anoxygenic photosynthesis with reduced sulfur compounds such as sulfide and elemental sulfur, as well as thiosulfate (in some species with the SOX system), as the electron donor for photoautotrophic growth. In some chemolithoautotrophic sulfur oxidizers (such as Thiobacillus denitrificans), it has been suggested that dissimilatory sulfur reduction enzymes operate in the reverse direction, forming a sulfur oxidation pathway from sulfite to APS and then to sulfate.

Modules complete in this genome:
Cysteine biosynthesis, serine => cysteine (M00021)
